# Coenzyme metabolism > iron-sulfur cluster assembly machinery > plastidial SUF system > transfer phase > scaffold protein (SUF-A)

Organism: Lonicera japonica
Source: MapMan bin assignment (PLAZA 5.0)

Genes assigned to this bin (1):
- Lj4A864T21

Identifier: 7.11.1.2.1
Parent bin: Coenzyme metabolism > iron-sulfur cluster assembly machinery > plastidial SUF system > transfer phase
